Fatty acid oxidation in Photobacterium phosphoreum
Subsystem of Photobacterium_phosphoreum_S17_bc13_testmultiplegenomes (TheMEMOLab/SalmonMicrobialGenomeAtlas_SMGA), a genome-scale metabolic model of Photobacterium phosphoreum. It holds 22 reactions and 12 genes.

1. 2-acyl-glycerophospho-ethanolamine acyltransferase (n-C18:1)
   2-Acyl-sn-glycero-3-phosphoethanolamine (n-C18:1) + ATP + octadecenoate (n-C18:1) -> AMP + phosphatidylethanolamine (dioctadec-11-enoyl, n-C18:1) + Diphosphate  (cytosol)
   Genes: Photobacterium_phosphoreum_S17_bc13__testmultiplegenomes.RAST.CDS.1198 or Photobacterium_phosphoreum_S17_bc13__testmultiplegenomes.RAST.CDS.4167

2. 2-acyl-glycerophospho-glycerol acyltransferase (n-C16:1)
   2-Acyl-sn-glycero-3-phosphoglycerol (n-C16:1) + ATP + Hexadecenoate (n-C16:1) -> AMP + Phosphatidylglycerol (dihexadec-9-enoyl, n-C16:1) + Diphosphate  (cytosol)
   Genes: Photobacterium_phosphoreum_S17_bc13__testmultiplegenomes.RAST.CDS.4167 or Photobacterium_phosphoreum_S17_bc13__testmultiplegenomes.RAST.CDS.1198

3. 2-acyl-glycerophospho-glycerol acyltransferase (n-C18:1)
   2-Acyl-sn-glycero-3-phosphoglycerol (n-C18:1) + ATP + octadecenoate (n-C18:1) -> AMP + Phosphatidylglycerol (dioctadec-11-enoyl, n-C18:1) + Diphosphate  (cytosol)
   Genes: Photobacterium_phosphoreum_S17_bc13__testmultiplegenomes.RAST.CDS.1198 or Photobacterium_phosphoreum_S17_bc13__testmultiplegenomes.RAST.CDS.4167

4. acetyl-CoA C-acyltransferase (butanoyl-CoA) (r), EC 2.3.1.16, 2.3.1.9
   Acetyl-CoA + Butanoyl-CoA <-> 3-Oxohexanoyl-CoA + CoA  (cytosol)
   Genes: (Photobacterium_phosphoreum_S17_bc13__testmultiplegenomes.RAST.CDS.2003 or Photobacterium_phosphoreum_S17_bc13__testmultiplegenomes.RAST.CDS.4336 or Photobacterium_phosphoreum_S17_bc13__testmultiplegenomes.RAST.CDS.2813) or Photobacterium_phosphoreum_S17_bc13__testmultiplegenomes.RAST.CDS.4336

5. acetyl-CoA C-acyltransferase (hexanoyl-CoA) (r), EC 2.3.1.9
   Acetyl-CoA + Hexanoyl-CoA (n-C6:0CoA) <-> 3-Oxooctanoyl-CoA + CoA  (cytosol)
   Genes: Photobacterium_phosphoreum_S17_bc13__testmultiplegenomes.RAST.CDS.4336 or Photobacterium_phosphoreum_S17_bc13__testmultiplegenomes.RAST.CDS.2003 or Photobacterium_phosphoreum_S17_bc13__testmultiplegenomes.RAST.CDS.2813

6. acetyl-CoA C-acyltransferase (octanoyl-CoA) (r), EC 2.3.1.16, 2.3.1.9
   Acetyl-CoA + Octanoyl-CoA (n-C8:0CoA) <-> 3-Oxodecanoyl-CoA + CoA  (cytosol)
   Genes: (Photobacterium_phosphoreum_S17_bc13__testmultiplegenomes.RAST.CDS.4336 or Photobacterium_phosphoreum_S17_bc13__testmultiplegenomes.RAST.CDS.2003 or Photobacterium_phosphoreum_S17_bc13__testmultiplegenomes.RAST.CDS.2813) or (Photobacterium_phosphoreum_S17_bc13__testmultiplegenomes.RAST.CDS.2813 or Photobacterium_phosphoreum_S17_bc13__testmultiplegenomes.RAST.CDS.2003 or Photobacterium_phosphoreum_S17_bc13__testmultiplegenomes.RAST.CDS.4336)

7. acetyl-CoA C-acyltransferase (decanoyl-CoA) (r), EC 2.3.1.9
   Acetyl-CoA + Decanoyl-CoA (n-C10:0CoA) <-> 3-Oxododecanoyl-CoA + CoA  (cytosol)
   Genes: (Photobacterium_phosphoreum_S17_bc13__testmultiplegenomes.RAST.CDS.4336 or Photobacterium_phosphoreum_S17_bc13__testmultiplegenomes.RAST.CDS.2003 or Photobacterium_phosphoreum_S17_bc13__testmultiplegenomes.RAST.CDS.2813) or (Photobacterium_phosphoreum_S17_bc13__testmultiplegenomes.RAST.CDS.2003 or Photobacterium_phosphoreum_S17_bc13__testmultiplegenomes.RAST.CDS.4336 or Photobacterium_phosphoreum_S17_bc13__testmultiplegenomes.RAST.CDS.2813)

8. acetyl-CoA C-acyltransferase (dodecanoyl-CoA) (r), EC 2.3.1.16, 2.3.1.9
   Acetyl-CoA + Dodecanoyl-CoA (n-C12:0CoA) <-> 3-Oxotetradecanoyl-CoA + CoA  (cytosol)
   Genes: (Photobacterium_phosphoreum_S17_bc13__testmultiplegenomes.RAST.CDS.2813 or Photobacterium_phosphoreum_S17_bc13__testmultiplegenomes.RAST.CDS.4336 or Photobacterium_phosphoreum_S17_bc13__testmultiplegenomes.RAST.CDS.2003) or (Photobacterium_phosphoreum_S17_bc13__testmultiplegenomes.RAST.CDS.2813 or Photobacterium_phosphoreum_S17_bc13__testmultiplegenomes.RAST.CDS.2003 or Photobacterium_phosphoreum_S17_bc13__testmultiplegenomes.RAST.CDS.4336)

9. acetyl-CoA C-acyltransferase (tetradecanoyl-CoA) (r), EC 2.3.1.155, 2.3.1.16, 2.3.1.9
   Acetyl-CoA + Tetradecanoyl-CoA (n-C14:0CoA) <-> 3-oxopalmitoyl-CoA(4-) + CoA  (cytosol)
   Genes: Photobacterium_phosphoreum_S17_bc13__testmultiplegenomes.RAST.CDS.4336 or Photobacterium_phosphoreum_S17_bc13__testmultiplegenomes.RAST.CDS.2003 or Photobacterium_phosphoreum_S17_bc13__testmultiplegenomes.RAST.CDS.2813

10. Acetyl Coenzyme A Carboxylase, EC 6.4.1.2
   Acetyl-CoA + ATP + Bicarbonate -> ADP + H+ + Malonyl-CoA + phosphate  (cytosol)
   Genes: Photobacterium_phosphoreum_S17_bc13__testmultiplegenomes.RAST.CDS.1435 or Photobacterium_phosphoreum_S17_bc13__testmultiplegenomes.RAST.CDS.1229

11. Malonyl Coenzyme A-Acp Transacylase, EC 2.3.1.-, 2.3.1.0, 2.3.1.39
   acyl carrier protein + Malonyl-CoA <-> CoA + Malonyl-[acyl-carrier protein]  (cytosol)
   Genes: (Photobacterium_phosphoreum_S17_bc13__testmultiplegenomes.RAST.CDS.3188 or Photobacterium_phosphoreum_S17_bc13__testmultiplegenomes.RAST.CDS.1043 or Photobacterium_phosphoreum_S17_bc13__testmultiplegenomes.RAST.CDS.3189) or Photobacterium_phosphoreum_S17_bc13__testmultiplegenomes.RAST.CDS.1045

12. Acetyl Coenzyme A Acp Transacylase, EC 2.3.1.-, 2.3.1.179, 2.3.1.180
   acyl carrier protein + Acetyl-CoA <-> Acetyl-ACP + CoA  (cytosol)
   Genes: Photobacterium_phosphoreum_S17_bc13__testmultiplegenomes.RAST.CDS.3188 or Photobacterium_phosphoreum_S17_bc13__testmultiplegenomes.RAST.CDS.1043 or Photobacterium_phosphoreum_S17_bc13__testmultiplegenomes.RAST.CDS.3189

13. fatty-acid-CoA thioesterase (dodecanoate), EC 3.1.2.2
   Dodecanoyl-CoA (n-C12:0CoA) + H2O -> CoA + laurate + H+  (cytosol)
   Genes: Photobacterium_phosphoreum_S17_bc13__testmultiplegenomes.RAST.CDS.2828

14. fatty-acid-CoA thioesterase (tetradecenoate)
   H2O + Tetradecenoyl-CoA (n-C14:1CoA) -> CoA + H+ + tetradecenoate (n-C14:1)  (cytosol)
   Genes: Photobacterium_phosphoreum_S17_bc13__testmultiplegenomes.RAST.CDS.2828

15. 2-acyl-glycerophospho-ethanolamine acyltransferase (n-C14:1)
   2-Acyl-sn-glycero-3-phosphoethanolamine (n-C14:1) + ATP + tetradecenoate (n-C14:1) -> AMP + phosphatidylethanolamine (ditetradec-7-enoyl, n-C14:1) + Diphosphate  (cytosol)
   Genes: Photobacterium_phosphoreum_S17_bc13__testmultiplegenomes.RAST.CDS.1198 or Photobacterium_phosphoreum_S17_bc13__testmultiplegenomes.RAST.CDS.4167

16. fatty-acid-CoA thioesterase (hexadecanoate), EC 3.1.2.2, 3.1.2.22
   H2O + Palmitoyl-CoA (n-C16:0CoA) -> CoA + H+ + Hexadecanoate (n-C16:0)  (cytosol)
   Genes: Photobacterium_phosphoreum_S17_bc13__testmultiplegenomes.RAST.CDS.2828

17. 2-acyl-glycerophospho-ethanolamine acyltransferase (n-C16:0), EC 2.3.1.40
   2-Acyl-sn-glycero-3-phosphoethanolamine (n-C16:0) + ATP + Hexadecanoate (n-C16:0) -> AMP + phosphatidylethanolamine (dihexadecanoyl, n-C16:0) + Diphosphate  (cytosol)
   Genes: Photobacterium_phosphoreum_S17_bc13__testmultiplegenomes.RAST.CDS.1198 or Photobacterium_phosphoreum_S17_bc13__testmultiplegenomes.RAST.CDS.4167

18. 2-acyl-glycerophospho-glycerol acyltransferase (n-C16:0)
   2-Acyl-sn-glycero-3-phosphoglycerol (n-C16:0) + ATP + Hexadecanoate (n-C16:0) -> AMP + Phosphatidylglycerol (dihexadecanoyl, n-C16:0) + Diphosphate  (cytosol)
   Genes: Photobacterium_phosphoreum_S17_bc13__testmultiplegenomes.RAST.CDS.1198 or Photobacterium_phosphoreum_S17_bc13__testmultiplegenomes.RAST.CDS.4167

19. fatty-acid-CoA thioesterase (octadecanoate), EC 3.1.2.2
   H2O + Stearoyl-CoA (n-C18:0CoA) -> CoA + H+ + octadecanoate (n-C18:0)  (cytosol)
   Genes: Photobacterium_phosphoreum_S17_bc13__testmultiplegenomes.RAST.CDS.2828

20. 2-acyl-glycerophospho-ethanolamine acyltransferase (n-C18:0), EC 2.3.1.40
   2-Acyl-sn-glycero-3-phosphoethanolamine (n-C18:0) + ATP + octadecanoate (n-C18:0) -> AMP + phosphatidylethanolamine (dioctadecanoyl, n-C18:0) + Diphosphate  (cytosol)
   Genes: Photobacterium_phosphoreum_S17_bc13__testmultiplegenomes.RAST.CDS.4167 or Photobacterium_phosphoreum_S17_bc13__testmultiplegenomes.RAST.CDS.1198

21. 2-acyl-glycerophospho-glycerol acyltransferase (n-C18:0)
   2-Acyl-sn-glycero-3-phosphoglycerol (n-C18:0) + ATP + octadecanoate (n-C18:0) -> AMP + Phosphatidylglycerol (dioctadecanoyl, n-C18:0) + Diphosphate  (cytosol)
   Genes: Photobacterium_phosphoreum_S17_bc13__testmultiplegenomes.RAST.CDS.4167 or Photobacterium_phosphoreum_S17_bc13__testmultiplegenomes.RAST.CDS.1198

22. fatty-acid-CoA thioesterase (tetradecanoate)
   H2O + Tetradecanoyl-CoA (n-C14:0CoA) -> CoA + H+ + tetradecanoate (n-C14:0)  (cytosol)
   Genes: Photobacterium_phosphoreum_S17_bc13__testmultiplegenomes.RAST.CDS.2828